Glyoxylate cycle in Metabacillus litoralis

Class: Carbohydrate metabolism. Proteins placed by automatic annotation (unreviewed entries).

Sub-pathway: (S)-malate from isocitrate
Step 2 of 2: malate synthase (EC 2.3.3.9). Genes: A6K24_07505 (A0A179SRD8), aceB (FS935_14975, A0A5C6VWN3)
  glyoxylate + acetyl-CoA + H2O = (S)-malate + CoA + H(+) [RHEA:18181]
